Organism: Parabacteroides johnsonii DSM 18315
Category: Metabolic
Propagated by homology from PW000918

Description:
Glycerol metabolism starts with glycerol is introduced into the cytoplasm through a glycerol channel GlpF Glycerol is then phosphorylated through an ATP mediated glycerol kinase resulting in a Glycerol 3-phosphate. This compound can also be obtained through glycerophosphoserine reacting with water through a glycerophosphoryl diester phosphodiesterase producing a benzyl alcohol, a hydrogen ion and a glycerol 3-phosphate or the campound can be introduced into the cytoplasm through a glycerol-3-phosphate:phosphate antiporter. Glycerol 3-phosphate is then metabolized into a dihydroxyacetone phosphate in both aerobic or anaerobic conditions. In anaerobic conditions the metabolism is done through the reaction of glycerol 3-phosphate with a menaquinone mediated by a glycerol-3-phosphate dehydrogenase protein complex. In aerobic conditions, the metabolism is done through the reaction of glycerol 3-phosphate with ubiquinone mediated by a glycerol-3-phosphate dehydrogenase [NAD(P]+]. Dihydroxyacetone phosphate is then introduced into the fructose metabolism by turning a dihydroxyacetone into an isomer through a triosephosphate isomerase resulting in a D-glyceraldehyde 3-phosphate which in turn reacts with a phosphate through a NAD dependent Glyceraldehyde 3-phosphate dehydrogenase resulting in a glyceric acid 1,3-biphosphate. This compound is desphosphorylated by a phosphoglycerate kinase resulting in a 3-phosphoglyceric acid.This compound in turn can either react with a 2,3-bisphosphoglycerate-independent phosphoglycerate mutase or a 2,3-bisphosphoglycerate-independent phosphoglycerate mutase resulting in a 2-phospho-D-glyceric acid. This compound interacts with an enolase resulting in a phosphoenolpyruvic acid and water. Phosphoenolpyruvic acid can react either through a AMP driven phosphoenoylpyruvate synthase or a ADP driven pyruvate kinase protein complex resulting in a pyruvic acid. Pyruvic acid reacts with CoA through a NAD driven pyruvate dehydrogenase complex resulting in a carbon dioxide and a Acetyl-CoA which gets incorporated into the TCA cycle pathway.

Reactions among these elements:
1. Dihydroxyacetone phosphate <=> D-Glyceraldehyde 3-phosphate; enzyme: Triosephosphate isomerase, triosephosphate isomerase
2. Dihydroxyacetone phosphate + NADH + Hydrogen Ion <=> Glycerol 3-phosphate + NAD; enzyme: Glycerol-3-phosphate dehydrogenase
3. Glyceric acid 1,3-biphosphate + Adenosine diphosphate => Adenosine triphosphate + 3-Phosphoglyceric acid; enzyme: phosphoglycerate kinase
4. 3-Phosphoglyceric acid => 2-Phospho-D-glyceric acid; enzyme: 2,3-bisphosphoglycerate-independent phosphoglycerate mutase
5. 2-Phospho-D-glyceric acid => Phosphoenolpyruvic acid + Water; enzyme: enolase
6. Phosphoenolpyruvic acid + Adenosine diphosphate + Hydrogen Ion => Adenosine triphosphate + Pyruvic acid; enzyme: pyruvate kinase, Pyruvate kinase
7. NAD + Coenzyme A + Pyruvic acid => Acetyl-CoA + Carbon dioxide + NADH
8. β-D-Glucose 6-phosphate <=> Fructose 6-phosphate; enzyme: Glucose-6-phosphate isomerase
9. Fructose 6-phosphate + Adenosine triphosphate => Fructose 1,6-bisphosphate + Hydrogen Ion + Adenosine diphosphate; enzyme: ATP-dependent 6-phosphofructokinase

Proteins:
ATP-dependent 6-phosphofructokinase; Ribokinase; Phosphoglycerate kinase; Enolase; Pyruvate kinase; Glucose-6-phosphate isomerase; Formate-dependent phosphoribosylglycinamide formyltransferase; Inactive; Oxidoreductase; D-lactate dehydrogenase; Glycerol-3-phosphate dehydrogenase; Triosephosphate isomerase; Fructose-bisphosphate aldolase; 2,3-bisphosphoglycerate-dependent phosphoglycerate mutase; 2,3-bisphosphoglycerate-independent phosphoglycerate mutase; Glycerophosphodiester phosphodiesterase; Pgi

Genes in the diagram:
pyk, PRABACTJOHN_00257, PRABACTJOHN_03884, PRABACTJOHN_04439

Compounds and other labels in the diagram:
2-Phospho-D-glyceric acid; 3-Phosphoglyceric acid; Acetyl-CoA; Adenosine diphosphate; Adenosine monophosphate; Adenosine triphosphate; Amino acid; Benzyl alcohol; Calcium; Carbohydrate; Carbon dioxide; Coenzyme A; D-Glyceraldehyde 3-phosphate; Dihydroxyacetone phosphate; FAD; Fructose 1,6-bisphosphate; Fructose 6-phosphate; Glyceric acid 1,3-biphosphate; Glycerol; Glycerol 3-phosphate;  glycerophosphoserine; Hydrogen Ion; Magnesium; Menaquinol 8; menaquinone-8; NAD; NADH; Phosphate; Phosphoenolpyruvic acid; Protein; Pyruvic acid; Ubiquinol-1; Ubiquinone-1; Water; β-D-Glucose 6-phosphate

Pathway: Glycerol Metabolism V (Glycerophosphoserine) (PW555635)